Tetrahydrofolylpolyglutamate biosynthesis in Phytophthora cactorum

Class: Cofactor biosynthesis. Proteins placed by automatic annotation (unreviewed entries).

Member: tetrahydrofolate synthase (EC 6.3.2.17). Genes: PC110_g17109 (A0A329RP49)
  (6S)-5,6,7,8-tetrahydrofolyl-(gamma-L-Glu)(n) + L-glutamate + ATP = (6S)-5,6,7,8-tetrahydrofolyl-(gamma-L-Glu)(n+1) + ADP + phosphate + H(+) [RHEA:10580]
